Organism: Ceratophyllum demersum
Source: MapMan bin assignment (PLAZA 5.0)

Genes assigned to this bin (5):
CDE11G0648, CDE06G2448, CDE02G4333, CDE02G3385, CDE08G0795

MapMan bin: Cell wall organisation > hemicellulose > heteromannan > biosynthesis > mannan synthase activities > mannan synthase (CSLA)
Identifier: 21.2.3.1.1.1
Parent bin: Cell wall organisation > hemicellulose > heteromannan > biosynthesis > mannan synthase activities
